Pathway: Riboflavin metabolism - Mycoavidus cysteinexigens
KEGG pathway mcys00740
Organism: Mycoavidus cysteinexigens (Prokaryotes > Bacteria > Betaproteobacteria > Mycoavidus)
The steps and any description are KEGG's general ones. This genome's genes are matched to them by orthology.
Class: Metabolism > Metabolism of cofactors and vitamins

[Riboflavin biosynthesis, plants and bacteria, GTP => riboflavin/FMN/FAD (module M00125, partly present)]
Step 1: GTP => 2,5-Diamino-6-(5-phospho-D-ribosylamino)pyrimidin-4(3H)-one. GTP + 4 H2O <=> Formate + 2,5-Diamino-6-(5-phospho-D-ribosylamino)pyrimidin-4(3H)-one + 2 Orthophosphate (R00425, EC 3.5.4.25). Catalysed by 3,4-dihydroxy 2-butanone 4-phosphate synthase / GTP cyclohydrolase II: MCB1EB_0150.
Step 2: 2,5-Diamino-6-(5-phospho-D-ribosylamino)pyrimidin-4(3H)-one => 5-Amino-6-(5'-phosphoribosylamino)uracil. 2,5-Diamino-6-(5-phospho-D-ribosylamino)pyrimidin-4(3H)-one + H2O <=> 5-Amino-6-(5'-phosphoribosylamino)uracil + Ammonia (R03459, EC 3.5.4.26). Catalysed by diaminohydroxyphosphoribosylaminopyrimidine deaminase / 5-amino-6-(5-phosphoribosylamino)uracil reductase: MCB1EB_0152.
Step 3: 5-Amino-6-(5'-phosphoribosylamino)uracil => 5-Amino-6-(5'-phospho-D-ribitylamino)uracil. 5-Amino-6-(5'-phospho-D-ribitylamino)uracil + NADP+ <=> 5-Amino-6-(5'-phosphoribosylamino)uracil + NADPH + H+ (R03458, EC 1.1.1.193). Catalysed by diaminohydroxyphosphoribosylaminopyrimidine deaminase / 5-amino-6-(5-phosphoribosylamino)uracil reductase: MCB1EB_0152.
Step 4: 5-Amino-6-(5'-phospho-D-ribitylamino)uracil => 5-Amino-6-(1-D-ribitylamino)uracil. Reaction R07280. No gene is listed for this step.
Step 5: New starting compound: D-Ribulose 5-phosphate => L-3,4-Dihydroxybutan-2-one 4-phosphate. D-Ribulose 5-phosphate <=> L-3,4-Dihydroxybutan-2-one 4-phosphate + Formate (R07281, EC 4.1.99.12). Catalysed by 3,4-dihydroxy 2-butanone 4-phosphate synthase / GTP cyclohydrolase II: MCB1EB_0150.
Step 6: 5-Amino-6-(1-D-ribitylamino)uracil + L-3,4-Dihydroxybutan-2-one 4-phosphate => 6,7-Dimethyl-8-(D-ribityl)lumazine. 5-Amino-6-(1-D-ribitylamino)uracil + L-3,4-Dihydroxybutan-2-one 4-phosphate <=> 6,7-Dimethyl-8-(D-ribityl)lumazine + 2 H2O + Orthophosphate (R04457, EC 2.5.1.78). Catalysed by 6,7-dimethyl-8-ribityllumazine synthase: MCB1EB_0149.
Step 7: 6,7-Dimethyl-8-(D-ribityl)lumazine => Riboflavin. 2 6,7-Dimethyl-8-(D-ribityl)lumazine <=> Riboflavin + 5-Amino-6-(1-D-ribitylamino)uracil (R00066, EC 2.5.1.9). Catalysed by riboflavin synthase: MCB1EB_0151.
Step 8: Riboflavin => FMN. ATP + Riboflavin <=> ADP + FMN (R00549, EC 2.7.1.26). Catalysed by riboflavin kinase / FMN adenylyltransferase: MCB1EB_2028.
Step 9: FMN => FAD. ATP + FMN <=> Diphosphate + FAD (R00161, EC 2.7.7.2). Catalysed by riboflavin kinase / FMN adenylyltransferase: MCB1EB_2028.

[Further reactions]
Dimethylallyl phosphate + Reduced FMN => Prenylated FMNH2. Dimethylallyl phosphate + Reduced FMN <=> Prenylated FMNH2 + Orthophosphate (R11225, EC 2.5.1.129). Catalysed by flavin prenyltransferase: MCB1EB_0376.
